Organism: Ceratophyllum demersum
Source: MapMan bin assignment (PLAZA 5.0)

Biosynthesis (23):
CDE01G0079 CDE01G0400 CDE01G0659 CDE02G2107 CDE02G2333 CDE02G3038 CDE02G3978 CDE02G4362 CDE04G0110 CDE04G2870 CDE04G3254 CDE04G3387 CDE05G0935 CDE05G2619 CDE06G1465 CDE06G2557 CDE06G2605 CDE07G1137 CDE07G1435 CDE08G0207 CDE08G0723 CDE11G1045 CDE11G1076

Modification and degradation (11):
CDE01G0602, CDE02G0024, CDE04G2155, CDE04G3542, CDE04G3790, CDE06G0158, CDE06G0713, CDE07G0109, CDE08G0192, CDE12G0084, CDE12G0567

MapMan bin: Cell wall organisation > hemicellulose > xylan
Identifier: 21.2.2
Parent bin: Cell wall organisation > hemicellulose
Child terms with annotated genes: Cell wall organisation > hemicellulose > xylan > biosynthesis (23); Cell wall organisation > hemicellulose > xylan > modification and degradation (11)
